Glycine biosynthesis in Grimontia sedimenti

Class: Amino-acid biosynthesis. Proteins placed by automatic annotation (unreviewed entries).

Sub-pathway: glycine from L-serine
Step 1 of 1: glycine hydroxymethyltransferase (EC 2.1.2.1). Genes: glyA (G5S52_18835, A0A6M1RBL4)
  (6R)-5,10-methylene-5,6,7,8-tetrahydrofolate + glycine + H2O = (6S)-5,6,7,8-tetrahydrofolate + L-serine [RHEA:15481]
